superpathway of cytosolic glycolysis (plants), pyruvate dehydrogenase and TCA cycle

Organism: Boechera stricta
Source: BstrictaCyc enzyme list, placed on PMN pathways by enzyme name (computationally predicted pathway/genome database)

Identifier: PWY-5464
Pathway class: Generation of Precursor Metabolites and Energy
Sub-pathways: TCA cycle II (plants and fungi); glycolysis IV (plant cytosol); pyruvate decarboxylation to acetyl CoA
Linked pathways: β-D-fructofuranose 6-phosphate -> sucrose degradation III (sucrose invertase)
Expected taxonomic range: Viridiplantae
Evidence in the reference record: author statement, experimental
References: PMID 16798850

Summary (from the reference record of this pathway):
The glycolysis pathway represented here is also known as the 'Embden-Meyerhof-Parnas pathway'. First identified in yeast cells and mammalian tissue, it is now also seen as the 'central' metabolic pathway in plants, and can be found, if at least in part, in all organisms. Glycolysis has evolved as a catabolic anaerobic pathway that fulfills two essential functions: i) it oxidizes hexoses to generate ATP, reductants and pyruvate, and ii) it is an amphibolic pathway (pathway that involves both catabolism and anabolism) because it can reversibly produce hexoses from various low-molecular weight molecules. The ultimate purpose of the pathway is to convert carbon in its reduced form in storage carbohydrates (e.g. glycogen, starch and simpler carbohydrates such as sucrose, D-glucose and D-galactose). In plants, glycolysis is the predominant pathway fueling respiration (see TCA cycle) because, unlike animal mitochondria, plant mitochondria rarely respire fatty acids. In plants, this pathway occurs in two different subcellular locations: the cytosol and plastids, which are the sites of sucrose degradation III and starch degradation II, respectively. Whereas the plastidic glycolysis pathway (see glycolysis I) is identical to the conventional microbial glycolysis, the cytosolic pathway (i.e. this pathway) is slightly modified. These pathways can interact with one another though the action of highly selective transporters present in the inner plastid envelope. In chloroplasts in the dark, as well as in plastids of non-photosynthetic tissues, the primary function of glycolysis I is the degradation of starch to generate carbon skeletons, reductants and ATP for anabolic pathways such as that of fatty acid biosynthesis initiation I via acetyl-CoA biosynthesis (from pyruvate). In the cytosol, the same products are generated from the degradation of sucrose. The pathway starts with β-D-glucose-6-phosphate, which is made available from a variety of sources (in the plant plastids, it results from starch degradation II). The first committed step of glycolysis is the reversible conversion of β-D-glucose-6-phosphate into D-fructose-6-phosphate by an hexose phosphate isomerase, which changes the pyranose configuration of glucose into the furanose configuration of fructose. The second step is catalyzed by a phosphofructokinase in the presence of ATP; this step is irreversible (in the cytosol of plants, see sucrose degradation III, an alternative enzyme uses diphosphate instead of ATP). The third step is catalyzed by an aldolase which cleaves fructose-1,6-bisphosphate into interconvertable (they are keto-enol tautomers) two three-carbon fragments: D-glyceraldehyde-3-phosphate and dihydroxyacetone phosphate. The interconversion of these tautomers is facilitated by a triose phosphate isomerase. The following reaction, which adds one phosphate residue to D-glyceraldehyde-3-phosphate to form 1,3-bisphospho-D-glycerate, is freely reversible and requires NAD+ and phosphate. The next step releases one molecule of ATP during the conversion of 1,3-bisphospho-D-glycerate into 3-phospho-D-glycerate by a Mg2+-dependent glyceraldehyde-3-phosphate kinase. The next step requires little energy change and leads to the reversible transfer of a phosphate group from the 3- to the 2-hydroxyl group of glycerate, leading to the formation of 2-phospho-D-glycerate. The removal of a molecule of water by an enolase in the presence of Mg2+ converts 2-phospho-D-glycerate into phosphoenolpyruvate. The final step of glycolysis involves the ketolization of phosphoenolpyruvate to pyruvate by a pyruvate kinase, leading to the release of a molecule of ATP. In the cytosol, there are two alternative reactions to the plastidic pathway: EC 2.7.1.90 and EC 1.2.1.9. The former represents an alternative to EC 2.7.1.11; this reaction utilizes diphosphate rather than ATP to convert D-fructose-6-phosphate to fructose-1,6-bisphosphate. The plant cytosol lacks soluble inorganic alkaline pyrophosphatases (PPiases) and, consequently, contains higher concentrations of diphosphate (up to 0.3 mM ). It has been proposed that the utilization of pyrophosphate rather than that of ATP in glycolysis is favored under nutritional Pi deprivation or oxygen deficiency [PMID 15012287]. The latter reaction, EC 1.2.1.9, provides a bypass between D-glyceraldehyde-3-phosphate and 3-phospho-D-glycerate, which allows for their conversion without phosphorylation by a non-phosphorylating glyceraldehyde 3-P dehydrogenase [PMID 15012287, 16927206]. This reaction produces NADPH but not ATP. The overall process, which requires the initial investment of one molecule of ATP to produce fructose-1,6-bisphosphate, yields four molecules of ATP and two molecules of NADH for every molecule of hexose fed to the system. The fate of the final product of glycolysis, pyruvate, depends on the state of the oxygen supply and can be consumed, for example, by the TCA cycle via the formation acetyl-CoA in aerobic conditions, or degraded to ethanol or lactate under anaerobic conditions (see sucrose degradation to ethanol and lactate (anaerobic)).

Reaction steps:
[glycolysis IV (plant cytosol)]
1. ATP + β-D-fructofuranose 6-phosphate => H+ + ADP + β-D-fructofuranose 1,6-bisphosphate (EC 2.7.1.11; 6PFRUCTPHOS-RXN)
   enzyme: 6-phosphofructokinase, encoded by Bostr.7867s1135, Bostr.7867s0447, Bostr.7867s0766, Bostr.7867s0584, Bostr.18473s0081, Bostr.19427s0018, Bostr.25219s0286, Bostr.26833s0078, Bostr.26833s0595
2. β-D-fructofuranose 6-phosphate + diphosphate => H+ + phosphate + β-D-fructofuranose 1,6-bisphosphate (EC 2.7.1.90; 2.7.1.90-RXN)
   enzyme: diphosphate:fructose-6-phosphate 1-phosphotransferase, encoded by Bostr.13671s0260, Bostr.25463s0027, Bostr.20129s0093, Bostr.7128s0686
3. β-D-fructofuranose 1,6-bisphosphate <=> glycerone phosphate + D-glyceraldehyde 3-phosphate (EC 4.1.2.13; F16ALDOLASE-RXN)
   enzyme: fructose-bisphosphate aldolase, encoded by Bostr.7867s0473, Bostr.2128s0081, Bostr.5022s0104, Bostr.7903s0055, Bostr.11793s0096, Bostr.23794s0445, Bostr.25542s0080
   follows step 1
4. glycerone phosphate <=> D-glyceraldehyde 3-phosphate (EC 5.3.1.1; TRIOSEPISOMERIZATION-RXN)
   enzyme: triose-phosphate isomerase, encoded by Bostr.5022s0123, Bostr.0697s0157
5. D-glyceraldehyde 3-phosphate + phosphate + NAD+ <=> H+ + 3-phospho-D-glyceroyl phosphate + NADH (EC 1.2.1.12; GAPOXNPHOSPHN-RXN)
   enzyme: glyceraldehyde-3-phosphate dehydrogenase, encoded by Bostr.0556s0334, Bostr.12302s0010, Bostr.7128s0240, Bostr.2570s0296, Bostr.13671s0105, Bostr.13671s0160, Bostr.20129s0390
   follows step 3
6. 3-phospho-D-glyceroyl phosphate + ADP <=> 3-phospho-D-glycerate + ATP (EC 2.7.2.3; PHOSGLYPHOS-RXN)
   enzyme: phosphoglycerate kinase, encoded by Bostr.3640s0054, Bostr.20129s0392
7. D-glyceraldehyde 3-phosphate + NADP+ + H2O => 2 H+ + 3-phospho-D-glycerate + NADPH (EC 1.2.1.9; 1.2.1.9-RXN)
   enzyme: NADP-dependent glyceraldehyde-3-phosphate dehydrogenase, encoded by Bostr.27895s0055
   follows step 4
8. 3-phospho-D-glycerate <=> 2-phospho-D-glycerate (EC 5.4.2.12; 3PGAREARR-RXN)
   enzyme: 2,3-bisphosphoglycerate-independent phosphoglycerate mutase, encoded by Bostr.25494s0036, Bostr.0556s0633, Bostr.22252s0211, Bostr.7200s0162, Bostr.7200s0163
   follows step 6
9. 2-phospho-D-glycerate <=> phosphoenolpyruvate + H2O (EC 4.2.1.11; 2PGADEHYDRAT-RXN)
   enzyme: enolase, encoded by Bostr.27991s0218, Bostr.11793s0094, Bostr.23794s0439, Bostr.3288s0052
10. H+ + phosphoenolpyruvate + ADP => pyruvate + ATP (EC 2.7.1.40; PEPDEPHOS-RXN)
   enzyme: pyruvate kinase, encoded by Bostr.7867s0456, Bostr.8819s0038, Bostr.7305s0081, Bostr.2570s0303, Bostr.18473s0034, Bostr.11793s0092, Bostr.0568s0439, Bostr.23794s0435, Bostr.13129s0096, Bostr.26833s0624, Bostr.3359s0115, Bostr.19424s0364
[pyruvate decarboxylation to acetyl CoA]
11. coenzyme A + a [pyruvate dehydrogenase E2 protein] N6-S-acetyldihydrolipoyl-L-lysine => acetyl-CoA + a [pyruvate dehydrogenase E2 protein] N6-dihydrolipoyl-L-lysine (EC 2.3.1.12; RXN0-1133)
   enzyme: lipoate acetyltransferase, encoded by Bostr.0556s0261, Bostr.16481s0001, Bostr.7903s0175, Bostr.28625s0312, Bostr.6864s0024, Bostr.26527s0430, Bostr.26527s0436, Bostr.1040s0027, Bostr.7128s0058
   follows step 13
12. a [pyruvate dehydrogenase E2 protein] N6-dihydrolipoyl-L-lysine + NAD+ => a [pyruvate dehydrogenase E2 protein] N6-lipoyl-L-lysine + NADH + H+ (EC 1.8.1.4; RXN0-1132)
   enzyme: dihydrolipoamide dehydrogenase, encoded by Bostr.19424s0939, Bostr.30275s0061, Bostr.15654s0030, Bostr.19424s0973
13. pyruvate + a [pyruvate dehydrogenase E2 protein] N6-lipoyl-L-lysine + H+ => a [pyruvate dehydrogenase E2 protein] N6-S-acetyldihydrolipoyl-L-lysine + CO2 (EC 1.2.4.1; RXN0-1134)
   enzyme: pyruvate:[dihydrolipoyllysine-residue acetyltransferase]-lipoyllysine 2-oxidoreductase, encoded by Bostr.15697s0308, Bostr.15774s0225, Bostr.10040s0235, Bostr.23794s0648, Bostr.12659s0265, Bostr.5325s0031
[TCA cycle II (plants and fungi)]
14. fumarate + H2O <=> (S)-malate (EC 4.2.1.2; FUMHYDR-RXN)
   enzyme: fumarase C, encoded by Bostr.15774s0238, Bostr.15774s0237, Bostr.15774s0236, Bostr.25993s0005
   follows step 22
15. (S)-malate + NAD+ <=> oxaloacetate + NADH + H+ (EC 1.1.1.37; MALATE-DEH-RXN)
   enzyme: malate dehydrogenase, encoded by Bostr.17540s0001, Bostr.18351s0444, Bostr.10064s0048, Bostr.13083s0038, Bostr.20055s0070, Bostr.18473s0219, Bostr.19427s0045, Bostr.26675s0313, Bostr.29827s0233, Bostr.13129s0026, Bostr.26833s0589, Bostr.26833s0419, Bostr.20129s0540, Bostr.3148s0138, Bostr.0124s0116
16. acetyl-CoA + H2O + oxaloacetate => citrate + coenzyme A + H+ (EC 2.3.3.3, 2.3.3.16, 2.3.3.1; CITSYN-RXN)
   enzyme: citrate synthase, encoded by Bostr.29344s0016, Bostr.25993s0331, Bostr.25993s0504, Bostr.20903s0115, Bostr.20903s0116
17. citrate <=> cis-aconitate + H2O (EC 4.2.1.3; ACONITATEDEHYDR-RXN)
   enzyme: aconitase, encoded by Bostr.7867s0520, Bostr.7867s1447, Bostr.24399s0061, Bostr.29044s0060
18. cis-aconitate + H2O <=> D-threo-isocitrate (EC 4.2.1.3; ACONITATEHYDR-RXN)
   enzyme: aconitase, encoded by Bostr.7867s0520, Bostr.7867s1447, Bostr.24399s0061, Bostr.29044s0060
19. NAD+ + D-threo-isocitrate => 2-oxoglutarate + NADH + CO2 (EC 1.1.1.286, 1.1.1.41; ISOCITRATE-DEHYDROGENASE-NAD+-RXN)
   enzyme: isocitrate dehydrogenase, encoded by Bostr.19424s0272, Bostr.7867s1425, Bostr.7867s1387, Bostr.18351s0173, Bostr.2128s0123, Bostr.22252s0085, Bostr.26959s0321, Bostr.6758s0079, Bostr.2902s0196
20. 2-oxoglutarate + coenzyme A + NAD+ => succinyl-CoA + CO2 + NADH (EC 1.2.1.105; 2OXOGLUTARATEDEH-RXN)
   no enzyme is linked to this step in the database
21. succinyl-CoA + ADP + phosphate <=> succinate + coenzyme A + ATP (EC 6.2.1.5; SUCCCOASYN-RXN)
   enzyme: succinyl-CoA synthetase, encoded by Bostr.10199s0103, Bostr.7903s0125, Bostr.13129s0134
22. an electron-transfer quinone + succinate [in] <=> an electron-transfer quinol + fumarate [in] (EC 1.3.5.1; RXN-14971; location: inner membrane (sensu Gram-negative Bacteria))
   enzyme: succinate dehydrogenase, encoded by Bostr.26092s0001, Bostr.18351s0311, Bostr.9638s0049, Bostr.0556s0419, Bostr.18473s0169, Bostr.25993s0130, Bostr.25993s0116, Bostr.7200s0066, Bostr.0568s0095, Bostr.0568s0275, Bostr.0568s0549, Bostr.10040s0293, Bostr.25463s0131, Bostr.15654s0090, Bostr.25219s0096, Bostr.23954s0002, Bostr.13129s0032, Bostr.3359s0156

Genes (130): Bostr.7867s1135, Bostr.7867s0447, Bostr.7867s0766, Bostr.7867s0584, Bostr.18473s0081, Bostr.19427s0018, Bostr.25219s0286, Bostr.26833s0078, Bostr.26833s0595, Bostr.13671s0260, Bostr.25463s0027, Bostr.20129s0093, Bostr.7128s0686, Bostr.7867s0473, Bostr.2128s0081, Bostr.5022s0104, Bostr.7903s0055, Bostr.11793s0096, Bostr.23794s0445, Bostr.25542s0080, Bostr.5022s0123, Bostr.0697s0157, Bostr.0556s0334, Bostr.12302s0010, Bostr.7128s0240, Bostr.2570s0296, Bostr.13671s0105, Bostr.13671s0160, Bostr.20129s0390, Bostr.3640s0054, Bostr.20129s0392, Bostr.27895s0055, Bostr.25494s0036, Bostr.0556s0633, Bostr.22252s0211, Bostr.7200s0162, Bostr.7200s0163, Bostr.27991s0218, Bostr.11793s0094, Bostr.23794s0439, Bostr.3288s0052, Bostr.7867s0456, Bostr.8819s0038, Bostr.7305s0081, Bostr.2570s0303, Bostr.18473s0034, Bostr.11793s0092, Bostr.0568s0439, Bostr.23794s0435, Bostr.13129s0096, Bostr.26833s0624, Bostr.3359s0115, Bostr.19424s0364, Bostr.0556s0261, Bostr.16481s0001, Bostr.7903s0175, Bostr.28625s0312, Bostr.6864s0024, Bostr.26527s0430, Bostr.26527s0436, Bostr.1040s0027, Bostr.7128s0058, Bostr.19424s0939, Bostr.30275s0061, Bostr.15654s0030, Bostr.19424s0973, Bostr.15697s0308, Bostr.15774s0225, Bostr.10040s0235, Bostr.23794s0648, Bostr.12659s0265, Bostr.5325s0031, Bostr.15774s0238, Bostr.15774s0237, Bostr.15774s0236, Bostr.25993s0005, Bostr.17540s0001, Bostr.18351s0444, Bostr.10064s0048, Bostr.13083s0038, Bostr.20055s0070, Bostr.18473s0219, Bostr.19427s0045, Bostr.26675s0313, Bostr.29827s0233, Bostr.13129s0026, Bostr.26833s0589, Bostr.26833s0419, Bostr.20129s0540, Bostr.3148s0138, Bostr.0124s0116, Bostr.29344s0016, Bostr.25993s0331, Bostr.25993s0504, Bostr.20903s0115, Bostr.20903s0116, Bostr.7867s0520, Bostr.7867s1447, Bostr.24399s0061, Bostr.29044s0060, Bostr.19424s0272, Bostr.7867s1425, Bostr.7867s1387, Bostr.18351s0173, Bostr.2128s0123, Bostr.22252s0085, Bostr.26959s0321, Bostr.6758s0079, Bostr.2902s0196, Bostr.10199s0103, Bostr.7903s0125, Bostr.13129s0134, Bostr.26092s0001, Bostr.18351s0311, Bostr.9638s0049, Bostr.0556s0419, Bostr.18473s0169, Bostr.25993s0130, Bostr.25993s0116, Bostr.7200s0066, Bostr.0568s0095, Bostr.0568s0275, Bostr.0568s0549, Bostr.10040s0293, Bostr.25463s0131, Bostr.15654s0090, Bostr.25219s0096, Bostr.23954s0002, Bostr.13129s0032, Bostr.3359s0156
